# Carbon fixation in photosynthetic organisms - Streptomyces paludis
KEGG pathway spad00710
Organism: Streptomyces paludis (Prokaryotes > Bacteria > Actinomycetota > Streptomyces)
The steps and any description are KEGG's general ones. This genome's genes are matched to them by orthology.
Only part of this genome's gene assignments is listed here.
Class: Metabolism > Energy metabolism

[CAM (Crassulacean acid metabolism), dark (module M00168, complete in this genome)]
1. Phosphoenolpyruvate + CO2 => Oxaloacetate. Orthophosphate + Oxaloacetate <=> H2O + Phosphoenolpyruvate + CO2 (R00345, EC 4.1.1.31). Catalysed by phosphoenolpyruvate carboxylase: DVK44_20900.
2. Oxaloacetate => (S)-Malate. (S)-Malate + NAD+ <=> Oxaloacetate + NADH + H+ (R00342, EC 1.1.1.37). Catalysed by malate dehydrogenase: DVK44_21545.

[Reductive pentose phosphate cycle (Calvin cycle) (module M00165, partly present)]
1. CO2 + D-Ribulose 1,5-bisphosphate => 3-Phospho-D-glycerate. Reaction R00024.
2. 3-Phospho-D-glycerate => 3-Phospho-D-glyceroyl phosphate. ATP + 3-Phospho-D-glycerate <=> ADP + 3-Phospho-D-glyceroyl phosphate (R01512, EC 2.7.2.3). Catalysed by phosphoglycerate kinase: DVK44_05690.
3. 3-Phospho-D-glyceroyl phosphate => D-Glyceraldehyde 3-phosphate. D-Glyceraldehyde 3-phosphate + Orthophosphate + NAD+ <=> 3-Phospho-D-glyceroyl phosphate + NADH + H+ (R01061, EC 1.2.1.12). Catalysed by glyceraldehyde 3-phosphate dehydrogenase (phosphorylating): gap (DVK44_05695).
4. D-Glyceraldehyde 3-phosphate <=> Glycerone phosphate (R01015, EC 5.3.1.1). Catalysed by triosephosphate isomerase (TIM): DVK44_05685, DVK44_35080.
5. D-Glyceraldehyde 3-phosphate + Glycerone phosphate => D-Fructose 1,6-bisphosphate. D-Fructose 1,6-bisphosphate <=> Glycerone phosphate + D-Glyceraldehyde 3-phosphate (R01068, EC 4.1.2.13). Catalysed by fructose-bisphosphate aldolase, class II: DVK44_18280, DVK44_30210.
6. D-Fructose 1,6-bisphosphate => D-Fructose 6-phosphate. D-Fructose 1,6-bisphosphate + H2O <=> D-Fructose 6-phosphate + Orthophosphate (R00762, EC 3.1.3.11). Catalysed by fructose-1,6-bisphosphatase II: glpX (DVK44_22980).
7. D-Fructose 6-phosphate + D-Glyceraldehyde 3-phosphate <=> D-Erythrose 4-phosphate + D-Xylulose 5-phosphate (R01067, EC 2.2.1.1). Catalysed by transketolase: DVK44_05625, DVK44_08180, DVK44_08185, DVK44_17270, DVK44_31090, DVK44_31095.
8. D-Erythrose 4-phosphate + Glycerone phosphate => Sedoheptulose 1,7-bisphosphate. Sedoheptulose 1,7-bisphosphate <=> Glycerone phosphate + D-Erythrose 4-phosphate (R01829, EC 4.1.2.13). Catalysed by fructose-bisphosphate aldolase, class II: DVK44_18280, DVK44_30210.
9. From the product of step 7: D-Erythrose 4-phosphate + D-Fructose 6-phosphate => Sedoheptulose 7-phosphate + D-Glyceraldehyde 3-phosphate. Sedoheptulose 7-phosphate + D-Glyceraldehyde 3-phosphate <=> D-Erythrose 4-phosphate + D-Fructose 6-phosphate (R08575, EC 2.2.1.2). Catalysed by transaldolase: tal (DVK44_05630).
10. From the product of step 8: Sedoheptulose 1,7-bisphosphate => Sedoheptulose 7-phosphate. Reaction R01845.
11. Sedoheptulose 7-phosphate + D-Glyceraldehyde 3-phosphate <=> D-Ribose 5-phosphate + D-Xylulose 5-phosphate (R01641, EC 2.2.1.1). Catalysed by transketolase: DVK44_05625, DVK44_08180, DVK44_08185, DVK44_17270, DVK44_31090, DVK44_31095.
12. D-Ribose 5-phosphate <=> D-Ribulose 5-phosphate (R01056, EC 5.3.1.6). Catalysed by ribose 5-phosphate isomerase B: DVK44_09240, DVK44_33655, DVK44_35075.
13. From the product of step 11: D-Xylulose 5-phosphate => D-Ribulose 5-phosphate. D-Ribulose 5-phosphate <=> D-Xylulose 5-phosphate (R01529, EC 5.1.3.1). Catalysed by ribulose-phosphate 3-epimerase: rpe (DVK44_03190).
14. D-Ribulose 5-phosphate => D-Ribulose 1,5-bisphosphate. Reaction R01523.

[Further reactions]
- Pyruvate => Phosphoenolpyruvate. ATP + Pyruvate + Orthophosphate <=> AMP + Phosphoenolpyruvate + Diphosphate (R00206, EC 2.7.9.1). Catalysed by pyruvate, orthophosphate dikinase: DVK44_08520, DVK44_17360.

[Modules complete in this genome]
- CAM (Crassulacean acid metabolism), dark (M00168)
